Platelet activation, signaling and aggregation

Organism: Drosophila melanogaster
Source: Reactome R-DME-76002; GO: platelet activation (GO:0030168)

Inferred computationally, by protein orthology, from the curated human pathway; names of forms and residue numbers follow that pathway's proteins.

References, PMID: 12411949, 2018971, 8704248, 1672265, 11511514, 12681240, 16543958, 17059469

Parent pathway: Hemostasis
Child pathways:
- Effects of PIP2 hydrolysis
- Response to elevated platelet cytosolic Ca2+
- GP1b-IX-V activation signalling
- Signal amplification
- GPVI-mediated activation cascade
- Platelet Aggregation (Plug Formation)

Members (sub-pathways included) (175): 14-3-3zeta, Acp76A, Act42A, Act57B, Act5C, Act79B, Act87E, Act88F, Actn, Akt, Ald1, AnxB10, Appl, Br140, CG10345, CG10505, CG11898, CG12547, CG1354, CG15111, CG18480, CG2017, CG2604, CG2736, CG31140, CG31741, CG31792, CG31793, CG31960, CG32066, CG32225, CG32264, CG32982, CG34384, CG3770, CG3829, CG40006, CG43366, CG4880, CG5023, CG5114, CG5946, CG7227, CG7497, CG7627, CG8460, CG9095, CG9270, CG9297, Cad87A, Cad96Cb, Cdc37, Cdc42, Csk, CtsF, CtsK2, CtsL2, Dgk, Dgkepsilon, Dys, Epac, Fit1, Fit2, Galphaq, Gbeta13F, Gbeta5, Gbeta76C, Ggamma30A, Hasp, Itgbn, Itpr, Lamp1, MAGE, Manf, Mic26-27, Mp20, Mrp4, Mrp5, Oct-TyrR, Octalpha2R, Pdk1, Pi3K21B, Pi3K92E, Pkc53E, Pkc98E, Pkcdelta, Pvf1, Qsox1, Rab27, Rac1, Raf, Rap1, Rho1, Rop, SPARC, Sap-r, Shc, Snmp1, Snmp2, Sod3, Spn100A, Spn27A, Spn28B, Spn28Da, Spn28Db, Spn28F, Spn31A, Spn38F, Spn42Da, Spn42Db, Spn42Dc, Spn42Dd, Spn42De, Spn43Aa, Spn43Ab, Spn43Ad, Spn47C, Spn53F, Spn55B, Spn75F, Spn77Ba, Spn77Bb, Spn77Bc, Spn85F, Spn88Ea, Spn88Eb, Syx1A, Syx4, Tango10, Tep2, Tg, Tmx3, Torsin, TpnC25D, TpnC4, TpnC41C, TpnC47D, TpnC73F, Tsf1, Tsf2, Tsf3, Tsp, Tsp29Fa, Tsp96F, Vav, Vinc, azot, btsz, cher, crq, cta, cue, dpp, dsb, emp, flr, gbb, hig, if, inaC, inaE, l(2)03659, mys, nec, ninaD, p38b, pes, pico, rdgA, rdog, rhea, santa-maria, scw, sl, vig2